Heme A biosynthesis in Paramesorhizobium deserti

Class: Porphyrin-containing compound metabolism. Proteins placed by automatic annotation (unreviewed entries).

Sub-pathway: heme A from heme O
Step 1 of 1: heme a synthase (EC 1.17.99.9). Genes: ctaA (ATN84_10070, A0A135HWW1)
  Fe(II)-heme o + 2 A + H2O = Fe(II)-heme a + 2 AH2 [RHEA:63388]
